Threonine biosynthesis in Tepidimonas taiwanensis LMG 22826

Genome GCF_020162115.1 (Betaproteobacteria); 2 of 3 orthologous groups present.

- SrkA, Homoserine kinase (COG2334; EC 2.7.1.39): LCC91_RS06350 (WP_058615406.1, 317 aa)
  L-homoserine + ATP = O-phospho-L-homoserine + ADP + H(+)
- ThrC, Threonine synthase (COG0498; EC 4.2.3.1): LCC91_RS03845 (WP_043699991.1, 477 aa)
  O-phospho-L-homoserine + H2O = L-threonine + phosphate
Not found in this genome: ThrB (COG0083)
